Organism: Saccharothrix texasensis. Proteins placed by automatic annotation (unreviewed entries).

Other members. Genes: EDD40_4583 (A0A3N1H9K8)

Pathway: L-phenylalanine degradation (amino-acid degradation) in Saccharothrix texasensis.
